MapMan bin: redox
Species: Eucalyptus grandis
Database: MapMan bin assignment (MapMan 3, Phytozome 201)
Identifier: 21
Child terms with annotated genes: redox > thioredoxin (53); redox > ascorbate and glutathione (65); redox > heme (6); redox > glutaredoxins (34); redox > peroxiredoxin (2); redox > dismutases and catalases (15); redox > misc (12); redox (1); redox (1); redox (1); redox (1); redox (1); redox (1); redox (1); redox (1); redox (1); redox (1); redox (1)

redox > thioredoxin (53):
EUGRSUZ_E03397, EUGRSUZ_F04229, EUGRSUZ_J02562, EUGRSUZ_L03049, LOC104419341, LOC104419342, LOC104419688, LOC104421617, LOC104421773, LOC104422586, LOC104422730, LOC104423364, LOC104425123, LOC104425245, LOC104425274, LOC104425758, LOC104425981, LOC104426806, LOC104426868, LOC104428691, LOC104432735, LOC104432949, LOC104433182, LOC104433186, LOC104436491,
LOC104437343, LOC104438312, LOC104440618, LOC104440663, LOC104441148, LOC104442680, LOC104442955, LOC104446012, LOC104447894, LOC104447956, LOC104448792, LOC104448981, LOC104449645, LOC104449878, LOC104450133, LOC104450218, LOC104450852, LOC104450929, LOC104453121, LOC104454042, LOC104454532, LOC104456352, LOC104457088, XM_030627582.1, XM_030633054.1,
XM_030635929.1, XM_030639674.1, XM_030642297.1

redox > ascorbate and glutathione (65):
LOC104444827, LOC104437478, LOC104454260, EUGRSUZ_I00386, LOC104416673, LOC104441754, LOC104415517, LOC104422082, EUGRSUZ_J01552, LOC104453637, LOC104415525, LOC104418937, EUGRSUZ_J01575, EUGRSUZ_L01881, LOC104454643, LOC104443800, EUGRSUZ_A00257, LOC104414377, LOC104423718, LOC104437032, EUGRSUZ_L03417, LOC104444330, LOC104447828, LOC104422157, EUGRSUZ_I00359,
EUGRSUZ_E00522, LOC104419499, LOC104421699, LOC104418224, LOC104418225, EUGRSUZ_E00760, LOC104447987, LOC104457021, LOC104454151, EUGRSUZ_J02463, LOC104433368, LOC104456033, EUGRSUZ_G01122, LOC104450258, LOC104438408, LOC104448198, EUGRSUZ_J01570, LOC104425730, LOC104456544, LOC104453016, LOC104426681, LOC104426615, LOC104425320, EUGRSUZ_L03133, LOC104415274,
LOC104441753, LOC104424407, XM_030645588.1, EUGRSUZ_C00955, LOC104432832, XM_030635942.1, LOC104441749, LOC104448842, EUGRSUZ_I00363, LOC104433016, XM_030653612.1, EUGRSUZ_J01568, EUGRSUZ_J01579, LOC104437561, XM_030644340.1

redox > heme (6):
- EUGRSUZ_L03669
- LOC104418807 (non-symbiotic hemoglobin 1)
- LOC104436637 (uncharacterized LOC104436637)
- LOC104454132 (non-symbiotic hemoglobin 2)
- XM_030633753.1
- XM_030634222.1

redox > glutaredoxins (34):
- LOC104444297 (uncharacterized protein At5g39865)
- EUGRSUZ_I01935
- LOC104441203 (monothiol glutaredoxin-S15, mitochondrial)
- LOC104441670 (glutaredoxin domain-containing cysteine-rich protein CG12206)
- LOC104456822 (monothiol glutaredoxin-S1)
- LOC104422382 (proline-rich receptor-like protein kinase PERK10)
- LOC104417996 (glutaredoxin)
- LOC104421049 (uncharacterized protein At3g28850)
- LOC104447759 (hypothetical protein)
- LOC104441208 (monothiol glutaredoxin-S15, mitochondrial)
- LOC104437853 (glutaredoxin-C10)
- LOC104421165 (uncharacterized protein At5g39865)
- LOC104415093 (monothiol glutaredoxin-S4)
- LOC104446826 (uncharacterized protein At3g28850)
- LOC104454414 (uncharacterized protein At3g28850)
- LOC104456821 (monothiol glutaredoxin-S1)
- EUGRSUZ_H01201
- LOC104441606 (hypothetical protein)
- LOC104426726 (glutaredoxin-C13)
- LOC104441035 (glutaredoxin-C9)
- LOC104415653 (glutaredoxin-C5)
- LOC104417986 (glutaredoxin)
- EUGRSUZ_H00830
- LOC104422735 (glutaredoxin-C3)
- LOC104454547 (uncharacterized protein At5g39865)
- LOC104437366 (glutaredoxin-C4)
- LOC104421873 (uncharacterized protein At5g39865)
- LOC104421897 (uncharacterized protein At3g28850)
- LOC104440982 (glutaredoxin-C9)
- LOC104436315 (glutaredoxin-C10)
- LOC104425814 (monothiol glutaredoxin-S2)
- LOC104424954 (glutaredoxin-C9)
- LOC104425806 (monothiol glutaredoxin-S2)
- LOC104419237 (glutaredoxin)

redox > peroxiredoxin (2):
LOC104426068 LOC104438262

redox > dismutases and catalases (15):
- LOC104448928 (catalase isozyme 3)
- LOC104415501 (superoxide dismutase [Cu-Zn])
- LOC104443753 (copper chaperone for superoxide dismutase, chloroplastic/cytosolic)
- LOC104450243 (superoxide dismutase [Fe], chloroplastic)
- EUGRSUZ_L03200
- LOC104420993 (superoxide dismutase [Mn], mitochondrial)
- XM_030636286.1
- EUGRSUZ_F01776
- LOC104424304 (superoxide dismutase [Fe], chloroplastic)
- LOC104430936 (superoxide dismutase [Cu-Zn] 1)
- LOC104454016 (superoxide dismutase [Fe] 3, chloroplastic)
- EUGRSUZ_F03561
- LOC104434050 (superoxide dismutase [Cu-Zn], chloroplastic)
- EUGRSUZ_L01419
- XM_030642272.1

redox > misc (12):
- EUGRSUZ_B03792
- EUGRSUZ_C01134
- EUGRSUZ_G02646
- EUGRSUZ_G02647
- EUGRSUZ_L01814
- EUGRSUZ_L01815
- EUGRSUZ_L02937
- LOC104425309 (NADH--cytochrome b5 reductase 1)
- LOC104445793 (sulfiredoxin, chloroplastic/mitochondrial)
- LOC104449280 (hypothetical protein)
- LOC104454059 (NADH--cytochrome b5 reductase 1)
- LOC104455785 (NADH--cytochrome b5 reductase 1)

redox (1):
- threonate

redox (1):
- glucarate

redox (1):
- gulonate-gamma-lactone

redox (1):
glucuronate

redox (1):
- mannose-6-p

redox (1):
mannose-1-p

redox (1):
galactonate-gamma-lactone

redox (1):
ascorbate

redox (1):
dehydroascorbate

redox (1):
pyroglutamate

redox (1):
gulonate
